Target: Cabs1
Organism: Mus musculus (translated from human by orthology)
Evidence: text mining, prediction, high-throughput screens or automatic expansion of pathway diagrams; not curated as such by hand
Identifier: Q8C633
Protein name: Calcium-binding and spermatid-specific protein 1

Text-mined or predicted regulation:
- Transcription factors without a cited paper, each regulates transcription of Cabs1: Cebpa [PAZAR, DoRothEA confidence D]